Alternate Carbon Metabolism in Roseovarius azorensis DSM 100674
Subsystem of EMBL GEMs Roseovarius azorensis DSM 100674, a genome-scale metabolic model of Roseovarius azorensis DSM 100674. It holds 70 reactions and 62 genes.
The model file names no subsystems; reactions are grouped by the subsystem or pathway that their identifiers have in BiGG, VMH, KEGG or MetaCyc, so a group may be only a fragment of its pathway.

- H+ + NADH + 2-Dehydro-D-gluconate => D-Gluconate + NAD+ in the cytosol. 2-dehydro-D-gluconate reductase (NADH), encoded by WP_093036671.1.
- H+ + NADPH + 2-Dehydro-D-gluconate => D-Gluconate + NADP+ in the cytosol. 2-dehydro-D-gluconate reductase (NADPH) (EC 1.1.1.215), encoded by WP_093036671.1.
- D-Ribulose 5-phosphate <=> D-Arabinose 5-phosphate in the cytosol. Arabinose-5-phosphate isomerase (EC 5.3.1.13), encoded by WP_093039108.1.
- D-Glyceraldehyde + H+ + NADH <=> Glycerol + NAD+ in the cytosol. Alcohol dehydrogenase (glycerol) (EC 1.1.1.72), encoded by WP_093032640.1 or WP_093039266.1.
- ATP + Glycerol => ADP + Glycerol 3-phosphate + H+ in the cytosol. Glycerol kinase (EC 2.7.1.30), encoded by WP_093034079.1.
- Glycerol 3-phosphate + NADP+ <=> Dihydroxyacetone phosphate + H+ + NADPH in the cytosol. Glycerol-3-phosphate dehydrogenase (NADP) (EC 1.1.1.94), encoded by WP_093036075.1.
- NAD+ + Butanol <=> Butanal + H+ + NADH in the cytosol. Alcohol dehydrogenase (butanol) (EC 1.1.1, 1.1.1.-), encoded by WP_093039266.1.
- Butanal + H2O + NAD+ => Butyrate (n-C4:0) + 2 H+ + NADH in the cytosol. Aldehyde dehydrogenase (butanal, NAD), encoded by WP_093039392.1.
- H2O + NAD+ + Phenylacetaldehyde <=> 2 H+ + NADH + Phenylacetic acid in the cytosol. Aldehyde dehydrogenase (phenylacetaldehyde, NAD) (EC 1.2.1.5), encoded by WP_093031853.1.
- ATP + CoA + Phenylacetic acid => AMP + Phenylacetyl-CoA + Diphosphate in the cytosol. Phenylacetate-CoA ligase (EC 6.2.1.30), encoded by WP_093036278.1.
- Allantoate + 2 H+ + 2 H2O => CO2 + 2 Ammonium + (-)-Ureidoglycolate in the cytosol. Allantoate amidohydrolase (EC 3.5.3.9), encoded by WP_093036250.1.
- D Arabinose <=> D-Ribulose in the cytosol. L-fucose isomerase (EC 5.3.1.3), encoded by WP_093033339.1.
- L-Arginine + H2O => L-Citrulline + Ammonium in the cytosol. Arginine deiminase (EC 3.5.3.6), encoded by WP_093037215.1.
- H2O + Cyclic diguanosine monophosphate => H+ + 5-Phosphoguanylyl(3->5)guanosine in the cytosol. 3,5-cyclic-nucleotide phosphodiesterase, encoded by WP_093032067.1 or WP_093037744.1 or WP_093038763.1 or WP_093038967.1.
- Cytidine + H2O => Cytosine + D-Ribose in the cytosol. Cytidine hydrolase (EC 3.2.2.8), encoded by WP_093038260.1.
- ATP + D-Ribose => ADP + H+ + Alpha-D-Ribose 5-phosphate in the cytosol. Ribokinase (EC 2.7.1.15), encoded by WP_093033010.1.
- 2-Dehydro-3-deoxy-D-gluconate + ATP => 2-Dehydro-3-deoxy-D-gluconate 6-phosphate + ADP + H+ in the cytosol. 2-dehydro-3-deoxygluconokinase (EC 2.7.1.45), encoded by WP_093038678.1.
- 2,4-Dihydroxyhept-2-enedioate => Pyruvate + Succinic semialdehyde in the cytosol. 2,4-dihydroxyhept-2-ene-1,7-dioic acid aldolase (EC 4.1.2.52), encoded by WP_093032129.1.
- ATP + Deoxyribose => 2-Deoxy-D-ribose 5-phosphate + ADP + H+ in the cytosol. Deoxyribokinase (EC 2.7.1.15), encoded by WP_093033010.1.
- 2-Deoxy-D-ribose 5-phosphate => Acetaldehyde + Glyceraldehyde 3-phosphate in the cytosol. Deoxyribose-phosphate aldolase (EC 4.1.2.4), no gene assigned.
- Acetaldehyde + H2O + NAD+ => Acetate + 2 H+ + NADH in the cytosol. Aldehyde dehydrogenase (acetaldehyde, NAD) (EC 1.2.1.5), encoded by WP_093034572.1 or WP_093035189.1 or WP_093039383.1 or WP_093039392.1.
- H2O + Sucrose 6-phosphate => D-Fructose + D-Glucose 6-phosphate in the cytosol. Beta-fructofuranosidase (EC 3.2.1.26), encoded by WP_093038868.1.
- ATP + D-Fructose => ADP + D-Fructose 6-phosphate + H+ in the cytosol. Hexokinase (D-fructose:ATP) (EC 2.7.1.4), encoded by WP_093036096.1.
- D-Mannose 6-phosphate <=> D-Fructose 6-phosphate in the cytosol. Mannose-6-phosphate isomerase (EC 5.3.1.8), no gene assigned.
- NAD+ + D-Sorbitol 6-phosphate <=> D-Fructose 6-phosphate + H+ + NADH in the cytosol. Sorbitol-6-phosphate dehydrogenase (EC 1.1.1.140), encoded by WP_093032372.1.
- Formyl-CoA + Oxalate <=> Formate + Oxalyl-CoA in the cytosol. Formyl-CoA Transferase (EC 2.8.3.16), encoded by WP_093035673.1.
- Glycerol 2-phosphate + H2O => Glycerol + Phosphate in the cytosol. Glycerol-2-phosphate phosphatase (EC 3.1.3.19), encoded by WP_093035018.1 or WP_093039301.1.
- D-Galactarate => 5-Dehydro-4-deoxy-D-glucarate + H2O in the cytosol. Galactarate dehydratase (EC 4.2.1.42), encoded by WP_093035121.1.
- 5-Dehydro-4-deoxy-D-glucarate => 2-Hydroxy-3-oxopropanoate + Pyruvate in the cytosol. 5-dehydro-4-deoxyglucarate aldolase (EC 4.1.2.20), encoded by WP_093035115.1.
- Hydroxypyruvate <=> 2-Hydroxy-3-oxopropanoate in the cytosol. Hydroxypyruvate isomerase (EC 5.3.1.22), encoded by WP_093039202.1.
- 2-Hydroxy-3-oxopropanoate + H+ + NADH <=> (R)-Glycerate + NAD+ in the cytosol. Tartronate semialdehyde reductase (EC 1.1.1.60), encoded by WP_093035118.1 or WP_093038668.1 or WP_093039199.1.
- H+ + Hydroxypyruvate + NADH => (R)-Glycerate + NAD+ in the cytosol. Hydroxypyruvate reductase (NADH) (EC 1.1.1.81), encoded by WP_093032328.1 or WP_093032863.1 or WP_093036671.1 or WP_093039178.1.
- H+ + Hydroxypyruvate + NADPH => (R)-Glycerate + NADP+ in the cytosol. Hydroxypyruvate reductase (NADPH) (EC 1.1.1.81), encoded by WP_093036671.1.
- Myo-Inositol + NADP+ <=> H+ + NADPH + 2-Inosose in the cytosol. Ketoinositol reductase, no gene assigned.
- H2O + L-Lactaldehyde + NAD+ => 2 H+ + L-Lactate + NADH in the cytosol. Lactaldehyde dehydrogenase (EC 1.2.1.22), encoded by WP_093032640.1 or WP_093034572.1 or WP_093039392.1.
- H+ + L-Lactaldehyde + NADH <=> (S)-Propane-1,2-diol + NAD+ in the cytosol. Lacaldehyde reductase (S-propane-1,2-diol forming) (EC 1.1.1.77), encoded by WP_093030385.1 or WP_093037061.1.
- D-Malate + NAD+ => CO2 + NADH + Pyruvate in the cytosol. Malate decarboxylating oxidoreductase (decarboxylating) (EC 1.1.1.83), encoded by WP_093039205.1.
- 2-Methylcitrate => Cis-2-Methylaconitate + H2O in the cytosol. 2-methylcitrate dehydratase (EC 4.2.1.79), no gene assigned.
- Cis-2-Methylaconitate + H2O <=> Methylisocitrate in the cytosol. 2-methylisocitrate dehydratase (EC 4.2.1.99), encoded by WP_093034129.1.
- Succinyl-CoA => (S)-Methylmalonyl-CoA in the cytosol. Methylmalonyl-CoA mutase, encoded by WP_093037407.1.
- H+ + (S)-Methylmalonyl-CoA => CO2 + Propanoyl-CoA in the cytosol. Methylmalonyl-CoA decarboxylase (EC 4.1.1.9), no gene assigned.
- 2-Oxobutanoate + CoA + Ferredoxin (oxidized form 4:2) <=> CO2 + H+ + Propanoyl-CoA + Ferredoxin (reduced form 4:2) in the cytosol. Pyruvate synthase, no gene assigned.
- 4-Methyl-2-oxopentanoate + CoA + Ferredoxin (oxidized form 4:2) <=> CO2 + H+ + Isovaleryl-CoA + Ferredoxin (reduced form 4:2) in the cytosol. 4-methyl-2-oxopentaoate dehydrogenase (ferredoxin), no gene assigned.
- (S)-3-Methyl-2-oxopentanoate + CoA + Ferredoxin (oxidized form 4:2) <=> CO2 + H+ + 2-Methylbutanoyl-CoA + Ferredoxin (reduced form 4:2) in the cytosol. 3-methyl-2-oxopentanoate dehydrogenase (ferredoxin), no gene assigned.
- Succinyl-CoA + 3-Methylbutanoic acid <=> Succinate + Isovaleryl-CoA in the cytosol. 3-oxoacid CoA-transferase (Succinyl-CoA: 3-methylbutanoate), no gene assigned.
- Phosphate + Propanoyl-CoA => CoA + Propanoyl phosphate in the cytosol. Phosphate acetyltransferase (EC 2.3.1.8), no gene assigned.
- ADP + Propanoyl phosphate <=> ATP + Propionate (n-C3:0) in the cytosol. Propionate kinase (EC 2.7.2.15), encoded by WP_093032200.1.
- ATP + CoA + Propionate (n-C3:0) => ADP + Phosphate + Propanoyl-CoA in the cytosol. Acetate-CoA ligase (ADP-forming) (EC 6.2.1.13), encoded by WP_093039433.1.
- (R)-Methylmalonyl-CoA <=> (S)-Methylmalonyl-CoA in the cytosol. Methylmalonyl-CoA epimerase (EC 5.1.99.1), encoded by WP_093032652.1 or WP_093039103.1.
- Succinyl-CoA => (R)-Methylmalonyl-CoA in the cytosol. Methylmalonyl-CoA mutase (EC 5.4.99.2), encoded by WP_093037407.1.
- 2-Phosphoglycolate + H2O => Glycolate + Phosphate in the cytosol. Phosphoglycolate phosphatase (EC 3.1.3.18), encoded by WP_093034107.1 or WP_093034895.1 or WP_093035499.1.
- Glycolate + Ubiquinone-8 => Glyoxylate + Ubiquinol-8 in the cytosol. Glycolate oxidase, encoded by (WP_093035638.1 and WP_093035640.1) or (WP_093035635.1 and WP_093035638.1 and WP_093035640.1).
- Glycolate + Menaquinone 8 => Glyoxylate + Menaquinol 8 in the cytosol. Glycolate oxidase, encoded by (WP_093035638.1 and WP_093035640.1) or (WP_093035635.1 and WP_093035638.1 and WP_093035640.1).
- 2-Demethylmenaquinone 8 + Glycolate => 2-Demethylmenaquinol 8 + Glyoxylate in the cytosol. Glycolate oxidase, encoded by (WP_093035638.1 and WP_093035640.1) or (WP_093035635.1 and WP_093035638.1 and WP_093035640.1).
- D-Mannose 1-phosphate <=> D-Mannose 6-phosphate in the cytosol. Phosphomannomutase (EC 5.4.2.8), encoded by WP_093038861.1.
- H2O + Sucrose => D-Fructose + D-Glucose in the cytosol. Sucrose hydrolyzing enzyme (EC 3.2.1.48), encoded by WP_093038868.1.
- H2O + Alpha,alpha'-Trehalose 6-phosphate => Phosphate + Trehalose in the cytosol. Trehalose-phosphatase (EC 3.1.3.12), encoded by WP_093032200.1.
- Trehalose <=> Maltose in the cytosol. Maltose trehalose isomerase (EC 5.4.99.16), no gene assigned.
- Maltose + Maltohexaose => D-Glucose + Maltoheptaose in the cytosol. Amylomaltase (maltohexaose) (EC 2.4.1.25), no gene assigned.
- Maltoheptaose + Phosphate <=> D-Glucose 1-phosphate + Maltohexaose in the cytosol. Maltodextrin phosphorylase (maltoheptaose) (EC 2.4.1.1), no gene assigned.
- H2O + Trehalose => 2 D-Glucose in the cytosol. Alpha,alpha-trehalase (EC 3.2.1.28), no gene assigned.
- UDPglucose <=> UDPgalactose in the cytosol. UDPglucose 4-epimerase (EC 5.1.3.2), encoded by WP_093031356.1 or WP_093033035.1 or WP_093038676.1 or WP_093039431.1.
- H2O + Uridine => D-Ribose + Uracil in the cytosol. Uridine hydrolase (EC 3.2.2.3), encoded by WP_093038260.1.
- ATP + L-Xylulose => ADP + H+ + L-Xylulose 5-phosphate in the cytosol. L-xylulokinase (EC 2.7.1.53), no gene assigned.
- L-Xylulose 5-phosphate => L-Ribulose 5-phosphate in the cytosol. L-xylulose 5-phosphate 3-epimerase (EC 5.1.3.22), no gene assigned.
- L-Ribulose 5-phosphate <=> D-Xylulose 5-phosphate in the cytosol. L-ribulose-phosphate 4-epimerase (EC 5.1.3.4), encoded by WP_093032263.1.
- Gamma-glutamyl-gamma-butyraldehyde + H2O + NADP+ <=> Gamma-glutamyl-gamma aminobutyric acid + 2 H+ + NADPH in the cytosol. Gamma-glutamyl-gamma aminobutyric acid dehydrogenase (EC 1.2.1.-), encoded by WP_093034572.1.
- Gamma-glutamyl-gamma aminobutyric acid + H2O => 4-Aminobutanoate + L-Glutamate in the cytosol. Gamma-glutamyl-gamma-aminobutyric acid hydrolase (EC 3.5.1.94), encoded by WP_093037611.1.
- ATP + L-Glutamate + Putrescine => ADP + Gamma-glutamyl-putrescine + H+ + Phosphate in the cytosol. Gamma glutamyl putrescine synthase (EC 6.3.1.11), encoded by WP_093033609.1.
- Gamma-glutamyl-putrescine + H2O + O2 => Gamma-glutamyl-gamma-butyraldehyde + Hydrogen peroxide + Ammonium in the cytosol. Gamma glutamyl putrescine oxidase, encoded by WP_093033612.1.

Genes: WP_093036671.1, WP_093039108.1, WP_093039433.1, WP_093032640.1, WP_093039266.1, WP_093031853.1, WP_093034572.1, WP_093035189.1, WP_093039383.1, WP_093039392.1, WP_093036250.1, WP_093033339.1, WP_093037215.1, WP_093032067.1, WP_093037744.1, WP_093038763.1, WP_093038967.1, WP_093038260.1, WP_093038678.1, WP_093032129.1, WP_093033010.1, WP_093038868.1, WP_093035673.1, WP_093035018.1, WP_093039301.1, WP_093036075.1, WP_093035121.1, WP_093037611.1, WP_093033612.1, WP_093033609.1, WP_093035115.1, WP_093035638.1, WP_093035640.1, WP_093035635.1, WP_093034079.1, WP_093036096.1, WP_093039202.1, WP_093032328.1, WP_093032863.1, WP_093039178.1, WP_093030385.1, WP_093037061.1, WP_093039205.1, WP_093034129.1, WP_093032652.1, WP_093039103.1, WP_093037407.1, WP_093036278.1, WP_093034107.1, WP_093034895.1, WP_093035499.1, WP_093038861.1, WP_093032200.1, WP_093032263.1, WP_093032372.1, WP_093035118.1, WP_093038668.1, WP_093039199.1, WP_093031356.1, WP_093033035.1, WP_093038676.1, WP_093039431.1